Phospholipid metabolism in Urinicoccus massiliensis

Class: Lipid metabolism. Proteins placed by automatic annotation (unreviewed entries).

Member: acyl phosphate:glycerol-3-phosphate acyltransferase (EC 2.3.1.275). Genes: plsY (NCTC13150_00820, A0A8H2M4F5)
  an acyl phosphate + sn-glycerol 3-phosphate = a 1-acyl-sn-glycero-3-phosphate + phosphate [RHEA:34075]
Member: phosphate acyltransferase (EC 2.3.1.274). Genes: plsX (NCTC13150_00958, A0A8H2M7Z5)
  a fatty acyl-[ACP] + phosphate = an acyl phosphate + holo-[ACP] [RHEA:42292]
